Dimethylallyl diphosphate biosynthesis in Spirochaeta isovalerica

Class: Isoprenoid biosynthesis. Proteins placed by automatic annotation (unreviewed entries).

Sub-pathway: dimethylallyl diphosphate from (2E)-4-hydroxy-3-methylbutenyl diphosphate
Step 1 of 1: 4-hydroxy-3-methylbut-2-enyl diphosphate reductase (EC 1.17.7.4). Genes: ispH (HNR50_004190, A0A841RHK1)
  dimethylallyl diphosphate + 2 oxidized [2Fe-2S]-[ferredoxin] + H2O = (2E)-4-hydroxy-3-methylbut-2-enyl diphosphate + 2 reduced [2Fe-2S]-[ferredoxin] + 2 H(+) [RHEA:24825]
  isopentenyl diphosphate + 2 oxidized [2Fe-2S]-[ferredoxin] + H2O = (2E)-4-hydroxy-3-methylbut-2-enyl diphosphate + 2 reduced [2Fe-2S]-[ferredoxin] + 2 H(+) [RHEA:24488]
